Glutathione metabolism in Xanthomonas hyacinthi

Class: Sulfur metabolism. Proteins placed by automatic annotation (unreviewed entries).

Member: glutathione gamma-glutamate hydrolase (EC 3.4.19.13); gamma-glutamyltransferase (EC 2.3.2.2). Genes: ggt (XhyaCFBP1156_04595, A0A2S7F0L4)
  glutathione + H2O = L-cysteinylglycine + L-glutamate [RHEA:28807]
  an N-terminal (5-L-glutamyl)-[peptide] + an alpha-amino acid = 5-L-glutamyl amino acid + an N-terminal L-alpha-aminoacyl-[peptide] [RHEA:23904]
  an S-substituted glutathione + H2O = an S-substituted L-cysteinylglycine + L-glutamate [RHEA:59468]
Member: glutathione gamma-glutamate hydrolase (EC 3.4.19.13); gamma-glutamyltransferase (EC 2.3.2.2). Genes: ggt (XhyaCFBP1156_15955, A0A2S7ET01)
  glutathione + H2O = L-cysteinylglycine + L-glutamate [RHEA:28807]
  an S-substituted glutathione + H2O = an S-substituted L-cysteinylglycine + L-glutamate [RHEA:59468]
  an N-terminal (5-L-glutamyl)-[peptide] + an alpha-amino acid = 5-L-glutamyl amino acid + an N-terminal L-alpha-aminoacyl-[peptide] [RHEA:23904]
